LPS lipid A biosynthesis in Nocardia bhagyanarayanae

Class: Bacterial outer membrane biogenesis. Proteins placed by automatic annotation (unreviewed entries).

Member: UDP-N-acetylglucosamine diphosphorylase (EC 2.7.7.23); glucosamine-1-phosphate N-acetyltransferase (EC 2.3.1.157). Genes: glmU (FB390_2194, A0A543F9P8)
  N-acetyl-alpha-D-glucosamine 1-phosphate + UTP + H(+) = UDP-N-acetyl-alpha-D-glucosamine + diphosphate [RHEA:13509]
  alpha-D-glucosamine 1-phosphate + acetyl-CoA = N-acetyl-alpha-D-glucosamine 1-phosphate + CoA + H(+) [RHEA:13725]
